Pathway: Base excision repair - Termitidicoccus mucosus
KEGG pathway tmv03410
Organism: Termitidicoccus mucosus (Prokaryotes > Bacteria > Verrucomicrobiota > Termitidicoccus)
Derived from the reference map by orthology, which does not show that the pathway is active here.
Class: Genetic Information Processing > Replication and repair

Genes
OH491_07475: DNA-binding protein [K03660; EC 3.2.2.-, 4.2.99.18]
nth (OH491_06970): endonuclease III [K10773; EC 3.2.2.-, 4.2.99.18]
ung (OH491_06930): uracil-DNA glycosylase [K03648; EC 3.2.2.27]
OH491_05195: A/G-specific adenine glycosylase [K03575; EC 3.2.2.31]
OH491_12735: DNA-3-methyladenine glycosylase [K03652; EC 3.2.2.21]
OH491_21410: Fpg/Nei family DNA glycosylase [K10563; EC 3.2.2.23, 4.2.99.18]
OH491_13425: helix-turn-helix domain-containing protein [K13529; EC 3.2.2.21]
OH491_22575: uracil-DNA glycosylase [K21929; EC 3.2.2.27]
OH491_23330: exodeoxyribonuclease III [K01142; EC 3.1.11.2]
recJ (OH491_19760): single-stranded-DNA-specific exonuclease RecJ [K07462; EC 3.1.-.-]
ligA (OH491_04860): NAD-dependent DNA ligase LigA [K01972; EC 6.5.1.2]
ligA (OH491_20945): NAD-dependent DNA ligase LigA [K01972; EC 6.5.1.2]
ligA (OH491_24895): NAD-dependent DNA ligase LigA [K01972; EC 6.5.1.2]
